EMBL GEMs Mycoplasma mycoides subsp mycoides SC str PG1: 4 hydroxyphenylacetate catabolism
Organism: Mycoplasma mycoides subsp mycoides SC str PG1
6 reactions and 1 gene.
The model file names no subsystems; reactions are grouped by the subsystem or pathway that their identifiers have in BiGG, VMH, KEGG or MetaCyc, so a group may be only a fragment of its pathway.

1. 4 hydroxyphenylacetate 3 monooxygenase FADH2, EC 1.14.14.9
   Flavin adenine dinucleotide reduced + O2 + 4-Hydroxyphenylacetate -> Flavin adenine dinucleotide oxidized + H2O + 3-4-Dihydroxyphenylacetate  (cytosol)

2. 3 4 dihydroxyphenylacetate 2 3 dioxygenase, EC 1.13.11.15
   O2 + 3-4-Dihydroxyphenylacetate -> H+ + 2-Hydroxy-5-carboxymethylmuconate-Semialdehyde  (cytosol)

3. 4 carboxy 2 hydroxymuconate 6 semialdehyde dehydrogenase, EC 1.2.1.60
   H2O + Nicotinamide adenine dinucleotide + 2-Hydroxy-5-carboxymethylmuconate-Semialdehyde -> 2 H+ + Nicotinamide adenine dinucleotide - reduced + 5-Carboxymethyl-2-hydroxymuconate  (cytosol)
   Genes: NP_975495.1

4. 5 carboxy 2 oxohept 3 enedioate decarboxylation
   H+ + 5-Carboxy-2-oxohept-3-enedioate -> CO2 + 2-Hydroxyhepta-2-4-dienedioate  (cytosol)

5. 2hh24dd hydratase
   H2O + 2-Hydroxyhepta-2-4-dienedioate -> 4-Hydroxy-2-ketopimelate  (cytosol)

6. 4h2kpi Lyase, EC 4.1.2.52
   4-Hydroxy-2-ketopimelate -> Pyruvate + Succinic semialdehyde  (cytosol)